11 > 4 > 2 > 2
Solanum tuberosum, MapMan bin assignment (Mercator4 v7, UniTato)

Identifier: 11.4.2.2
Parent bin: Chromatin organisation > nucleosome remodeling > ISWI chromatin remodeling complexes
Child terms with annotated genes: 11 > 4 > 2 > 2 > 2 (1); 11 > 4 > 2 > 2 > 1 (3)

11 > 4 > 2 > 2 > 2 (1):
- Soltu.DM.01G051140

11 > 4 > 2 > 2 > 1 (3):
- Soltu.DM.06G030010
- Soltu.DM.11G019230
- Soltu.DM.11G021180
